Organism: Legionella adelaidensis. Proteins placed by automatic annotation (unreviewed entries).

Sub-pathway: menaquinol from 1,4-dihydroxy-2-naphthoate
Step 2 of 2: demethylmenaquinone methyltransferase (EC 2.1.1.163); 2-methoxy-6-polyprenyl-1,4-benzoquinol methylase (EC 2.1.1.201). Genes: ubiE (Lade_1922, A0A0W0R0K3)
  a 2-demethylmenaquinol + S-adenosyl-L-methionine = a menaquinol + S-adenosyl-L-homocysteine + H(+) [RHEA:42640]
  a 2-methoxy-6-(all-trans-polyprenyl)benzene-1,4-diol + S-adenosyl-L-methionine = a 5-methoxy-2-methyl-3-(all-trans-polyprenyl)benzene-1,4-diol + S-adenosyl-L-homocysteine + H(+) [RHEA:28286]

Pathway: menaquinone biosynthesis (quinol/quinone metabolism) in Legionella adelaidensis.
